Mismatch repair - Burkholderia pseudomallei 1710b
KEGG pathway bpm03430
Organism: Burkholderia pseudomallei 1710b (Prokaryotes > Bacteria > Betaproteobacteria > Burkholderia)
Derived from the reference map by orthology, which does not show that the pathway is active here.
Class: Genetic Information Processing > Replication and repair

DNA mismatch repair (MMR) is a highly conserved biological pathway that plays a key role in maintaining genomic stability. MMR corrects DNA mismatches generated during DNA replication, thereby preventing mutations from becoming permanent in dividing cells. MMR also suppresses homologous recombination and was recently shown to play a role in DNA damage signaling. Defects in MMR are associated with genome-wide instability, predisposition to certain types of cancer including HNPCC, resistance to certain chemotherapeutic agents, and abnormalities in meiosis and sterility in mammalian systems. The Escherichia coli MMR pathway has been extensively studied and is well characterized. In E. coli, the mismatch-activated MutS-MutL-ATP complex licenses MutH to incise the nearest unmethylated GATC sequence. UvrD and an exonuclease generate a gap. This gap is filled by pol III and DNA ligase. The GATC sites are then methylated by Dam. Several human MMR proteins have been identified based on their homology to E. coli MMR proteins. These include human homologs of MutS and MutL. Although E. coli MutS and MutL proteins are homodimers, human MutS and MutL homologs are heterodimers. The role of hemimethylated dGATC sites as a signal for strand discrimination is not conserved from E. coli to human. Human MMR is presumed to be nick-directed in vivo, and is thought to discriminate daughter and template strands using a strand-specific nick.

Genes
- mutS (BURPS1710b_2691): DNA mismatch repair protein MutS [K03555]
- mutL (BURPS1710b_3308): DNA mismatch repair protein [K03572]
- uvrD (BURPS1710b_1847): DNA helicase II [K03657; EC 5.6.2.4]
- xseA (BURPS1710b_1084): exodeoxyribonuclease VII, large subunit [K03601; EC 3.1.11.6]
- BURPS1710b_1549: Non-ribosomal peptide synthetase modules and related proteins-like, putative [K03602; EC 3.1.11.6]
- xseB (BURPS1710b_A0844): exodeoxyribonuclease VII small subunit [K03602; EC 3.1.11.6]
- recJ (BURPS1710b_2721): single-stranded-DNA-specific exonuclease RecJ [K07462; EC 3.1.-.-]
- ssb (BURPS1710b_0781): single-strand binding protein [K03111]
- dnaE (BURPS1710b_1355): DNA polymerase III, alpha subunit, form 1 [K02337; EC 2.7.7.7]
- dnaN (BURPS1710b_0300): DNA polymerase III, beta subunit [K02338; EC 2.7.7.7]
- dnaX (BURPS1710b_2373): DNA polymerase III subunit gamma [K02343; EC 2.7.7.7]
- holA (BURPS1710b_3449): DNA polymerase III, delta subunit [K02340; EC 2.7.7.7]
- holB (BURPS1710b_2442): DNA polymerase III, delta prime subunit [K02341; EC 2.7.7.7]
- dnaQ (BURPS1710b_1599): DNA polymerase III, epsilon subunit [K02342; EC 2.7.7.7]
- cho (BURPS1710b_3040): possible DNA polymerase/helicase [K02342; EC 2.7.7.7]
- holC (BURPS1710b_1177): DNA polymerase III, chi subunit [K02339; EC 2.7.7.7]
- ligA (BURPS1710b_2588): DNA ligase, NAD-dependent [K01972; EC 6.5.1.2]
- BURPS1710b_1697: gp27 [K06223; EC 2.1.1.72]
- BURPS1710b_2500: gp27 [K06223; EC 2.1.1.72]
